Exchange/demand reaction in Lactobacillus parabrevis ATCC 53295
Subsystem of AGORA2 Lactobacillus parabrevis ATCC 53295, a genome-scale metabolic model of Lactobacillus parabrevis ATCC 53295, version 2.01. It holds 454 reactions and 111 genes.
Reactions are grouped by the subsystem they have in other AGORA2 strains.

1. Demand for ATP, Cytosolic
   ATP + H2O → ADP + H+ + phosphate  (cytoplasm)

2. DNA replication
   → DNA replication  (cytoplasm)
   Genes: F810_RS0102545 and F810_RS0107260 and F810_RS0100175 and F810_RS0103195 and unknown gene and F810_RS0104360 and F810_RS0104435 and F810_RS0102665 and F810_RS0103575 and F810_RS0100115 and F810_RS0102590 and F810_RS0102715 and F810_RS0103570 and F810_RS0107255 and F810_RS0111335 and F810_RS0102710 and F810_RS0103590 and F810_RS0110335 and F810_RS0102745 and unknown gene and F810_RS0102790 and F810_RS0102550 and F810_RS0103595

3. Protein biosynthesis
   → Protein biosynthesis  (cytoplasm)
   Genes: F810_RS0105170 and F810_RS0101225 and (F810_RS0102840 or F810_RS14085) and F810_RS0110545 and F810_RS0110575 and F810_RS0110255 and F810_RS0103850 and F810_RS0111330 and F810_RS0110555 and unknown gene and F810_RS0105325 and F810_RS0111555 and (F810_RS14080 or F810_RS13890) and F810_RS0110465 and F810_RS0110475 and F810_RS0110500 and F810_RS0110530 and F810_RS0110325 and F810_RS0110470 and F810_RS0102085 and F810_RS0103425 and F810_RS0108925 and F810_RS0110540 and F810_RS13985 and F810_RS0110515 and F810_RS0110520 and F810_RS0110095 and F810_RS0104520 and F810_RS0104430 and F810_RS0102080 and F810_RS0108010 and F810_RS0110010 and F810_RS0100030 and F810_RS0110510 and F810_RS0110490 and F810_RS0108250 and F810_RS0105360 and F810_RS0100040 and F810_RS0100035 and F810_RS0111340 and F810_RS0101255 and F810_RS0110505 and F810_RS0110550 and F810_RS0110495 and F810_RS0111220 and F810_RS0107280 and F810_RS0105715 and F810_RS0110580 and F810_RS0110305 and F810_RS0104395 and F810_RS0110005 and F810_RS0103180 and F810_RS0101075 and F810_RS0110310 and F810_RS0111550 and F810_RS0107270 and F810_RS0111110 and F810_RS0110395 and unknown gene and F810_RS0110480 and F810_RS0102805 and F810_RS0110425 and F810_RS0104320 and F810_RS0102025 and F810_RS0110560 and F810_RS0104530 and F810_RS0110435 and F810_RS0110445 and F810_RS0110525 and F810_RS0110535 and F810_RS0107275 and F810_RS0102345 and F810_RS0102800 and F810_RS0110485 and F810_RS0110440 and F810_RS0110400 and F810_RS0104300

4. RNA transcription
   → RNA transcription  (cytoplasm)
   Genes: unknown gene and F810_RS0104365 and F810_RS0110155 and F810_RS0104305 and F810_RS0110150 and F810_RS0102785 and F810_RS0103600 and (F810_RS0101865 or F810_RS0108865 or F810_RS0112430) and F810_RS0108860 and F810_RS0102650 and unknown gene and F810_RS0110430 and F810_RS0102280

Boundary reactions, cytoplasm, leaves the system: 4-Hydroxy-benzyl alcohol; 5-deoxyribose; L-homocysteine.

Boundary reactions, cytoplasm, both ways: 4,5-dihydroxy-2,3-pentanedione; Produced biomass; Peptidoglycan polymer (n-1 subunits).

Boundary reactions, extracellular, both ways: 1-hydroxy S-ibuprofen; 1-hydroxy S-ibuprofen-glucuronide; 1-OH-midazolam-glucuronide; 1-OH-midazolam; meso-2,6-Diaminoheptanedioate; 2-hydroxy-atorvastatin-acid / ortho-hydroxy-atorvastatin acid; 2-hydroxy-atorvastatin-acyl-glucuronide; 2-hydroxy-atorvastatin-lactone / ortho-hydroxy-atorvastatin lactone; 2-hydroxy-atorvastatin-lactone-glucuronide; 2-hydroxy-S-ibuprofen; 2-hydroxy S-ibuprofen-glucuronide; 2-Hydroxycarbamazepine; 2-Hydroxy Carbamazepine Glucuronide; 2-Hydroxymetronidazole; 2-Hydroxymetronidazole Glucuronide; 3-hydroxy S-ibuprofen; 3-hydroxy S-ibuprofen-glucuronide; 3-methoxy-acetaminophen; 3-Hydroxycarbamazepine; 3-Hydroxy Carbamazepine Glucuronide; 3-Hydroxydesloratadine; 3-Hydroxydesloratadine Glucuronide; 3-Hydroxy N-Desethylamiodarone (3-Hydroxy_MDEA) (M8); 3-Hydroxy N-Desethylamiodarone Glucuronide (3-Hydroxy_MDEA_Glc) (M15); 3-Hydroxymorphinan; 3-Hydroxymorphinan O-Glucuronide; 4-Dehydroxytempol; 4-Dehydroxytempol 1-O-Glucuronide; 4-hydroxybenzoate; 4-OH-midazolam-glucuronide; 4-Hydroxydiclofenac; 4-Hydroxydiclofenac Glucuronide; 4-Hydroxybenzyl Ketoprofen; 4-Hydroxybenzyl Ketoprofen Glucuronide; 4-Hydroxy Levamisole (M1); 4-Hydroxy Levamisole Glucuronide; 4-Hydroxymethamphetamine; 4-Hydroxymethamphetamine Glucuronide; 4-Hydroxypropanolol; 4-Hydroxypropranolol Glucuronide; 4-Hydroxytriazolam; 4-Hydroxy Triazolam Glucuronide; 4-Hydroxyvoriconazole; 4-Hydroxyvoriconazole Glucuronide; 4-OH-midazolam; 5-Fluorouracil; 5-Hydroxy-Sulfapyridine; 5-Hydroxy-Sulfapyridine-O-Glucuronide; 5-hydroxy-fluvastatin; 5-hydroxy-fluvastatin-glucuronide; 6-beta-OH-gliclazide; 6-beta-OH-gliclazide-glucuronide; 6-hydroxy-fluvastatin; 6-hydroxy-fluvastatin-glucuronide; 7-beta-OH-gliclazide; 7-beta-OH-gliclazide-glucuronide; 7-hydroxy-Efavirenz; 7-hydroxy-Efavirenz Glucuronide; 8,14-Dihydroxyefavirenz; 8,14-Dihydroxyefavirenz Glucuronide; 8-hydroxy-Efavirenz; 8-hydroxy-Efavirenz Glucuronide; N-Hydroxylated Phenacetin; N-Hydroxylated Phenacetin Glucuronide; R-6-Hydroxywarfarin; R-6-Hydroxywarfarin Glucuronate; R-7-Hydroxywarfarin; R-7-Hydroxy Warfarin Glucuronate; R-8-Hydroxywarfarin; R-8-Hydroxywarfarin Glucuronate; S-4-Hydroxywarfarin; S-4-Hydroxywarfarin Glucuronate; S-6-Hydroxywarfarin; S-6-Hydroxywarfarin Glucuronate; Acetate; Acetyl 4-Aminobenzoylglycine; Acetyl 4-Aminobenzoylglycine Glucuronide; Acetaldehyde; N-acetyl-D-glucosamine; acetaminophen/ paracetamol; Acetaminophen Glucuronide; Acetaminophen glucuronide; D-alanine; L-alanyl-L-aspartate; L-alanyl-L-glutamine; L-alanyl-L-glutamate; L-alanylglycine; L-alanyl-L-histidine; L-alanyl-L-leucine; L-alanyl-L-threonine; Allantoin; 4-Hydroxyalprazolam; 4-Hydroxyalprazolam Glucuronide; Alpha-Hydroxyalprazolam; Alpha-Hydroxyalprazolam Glucuronide; Desmethylalfentanil (AM14); Desmethylalfentanil Glucuronide (AM14 Glucuronide); AM1c (cyclosporine); AM1c-glucuronide (cyclosporine); N-(4-Hydroxyphenyl)Propanamide (AM5); N-(4-Hydroxyphenyl)Propanamide Glucuronide (AM5 Glucuronide); Desmethylnoralfentanil (AM6); Desmethylnoralfentanil Glucuronide (AM6 Glucuronide); Amiodarone; Carboxylamiodarone (M12); Carboxylamiodarone Glucuronide (M19); Amiodarone Glucuronide (M16); 4-Aminobenzoylglycine; 4-Aminobenzoylglycine Glucuronide; Oxidation Product Of M3 M6; Amantadine M6 Glucuronide; L-arabinose; Arbutin; L-arginine; L-aspartate; atorvastatin-acid; atorvastatin-acyl-glucuronide / G2; atorvastatin-ether-glucuronide -G1; atorvastatin-lactone; atorvastatin-lactone-ether-glucuronide / G3; (Bis-(P-Hydroxyphenyl)-Pyridyl-2-Methane; Bis-(P-Hydroxy-Phenyl)-Pyridyl-2-Methane Glucuronide; BILR 355; BILR M10; BILR M12; BILR M14; BILR M15; BILR M16; BILR M7; Bosentan; Bosentan Glucuronide; benzoate; Benzoic Acid Glucuronide; calcium(2+); S-carboxy ibuprofen; S-carboxy ibuprofen glucuronide; Carbamazepine; Carbamazepine Glucuronide; Cadmium; CD6168; CD6168 Glucuronide; cellobiose; L-cysteinylglycine; Chloramphenicol; Chloramphenicol 3-Glucuronide; Choline; Choline sulfate; Chloride; Celecoxib; Carboxycelecoxib.

Boundary reactions, extracellular, both ways: Carboxycelecoxib Glucuronide; Celecoxib Glucuronide; Clopidogrel Carboxylic Acid; Clopidogrel Acyl-Beta-D-Glucuronide; Carbon dioxide; Co2+; L-Carnitine; cerivastatin-M1; cerivastatin-M23; cytosine; Cu2+; cerivastatin-M1-glucuronide; cerivastatin-M23-glucuronide; Deaminated Amiodarone (M5); Deaminated Amiodarone Glucuronide (M14); Diclofenac; Diclofenac Acyl Glucuronide; Di-N-Desethylamiodarone (DDEA); Di-N-Desethylamiodarone Glucuronide Conjugate (DDEA_Glc); Desmethylastemizole; Desmethylastemozole Glucuronide; Gemcitabine; 2,2-Difluorodeoxyuridine; Deoxyguanosine; Digoxin; Digoxin 16-Glucuronide; Deleobuvir; Deleobuvir Glucuronide; 5-O-Desmethyl Donepezil; 6-O-Desmethyldonepezil; Donepezil Metabolite M11; Donepezil Metabolite M12; Donepezil Metabolite M13; Donepezil Metabolite M14; Donepezil Metabolite M9; Etravarine Dihydroxylated (M4, M5, M6); Etravarine Dihydroxylated Glucuronide; Dihydroxyvoriconazole; Dihydroxyvoriconazole Glucuronide; 2-deoxy-D-ribose; Dextrorphan; Dextrorphan O-Glucuronide; Efavirenz; Efavirenz Glucuronide; Eltrombopag; Eltrombopag Glucuronide (M2); Eltrombopag M3 (Glucuronide Conjugate); Eltrombopag M4 (Glucuronide Conjugate); Estradiol c; 17beta-estradiol 3-glucosiduronic acid; Estriol c; 16-Glucuronide-estriol; Estrone cytosol; estrone 3-glucosiduronic acid; Ethanol; Ezetimibe; Ezetimibe Glucuronide; 5-Fluorocytosine; Fe2+; Fe3+; Folate; D-Fructose; fluvastatin; fluvstatin-glucuronide; des-isopropyl-dihydro-fluvastatin-tetranor; des-isopropyl-dihydro-fluvastatin-tetranor-glucuronide; D-Galactose; D-Galactonate; galactitol; D-Glucosamine; glucuronide-conjugate of 3-methoxy-acetaminophen; D-glucose; D-gluconate; D-glucuronate; L-glutamine; Galantamine; Galantamine Glucuronide; L-glutamate; Glycine; Glycyl-L-asparagine; Glycyl-L-aspartate; glycine betaine; Glycerol; Gly-Cys; Glycyl-L-glutamine; Glycyl-L-glutamate; Glycylleucine; Glycyl-L-methionine; Glycylphenylalanine; Glycylproline; Glycyl-L-tyrosine; Gemfibrozil; Gemfibrozil 1-O-Beta-Glucuronide; Gemfibrozil M1 (4-Ring Hydroxylated Metabolite); Gemfibrozil M2 (Benzyl Alcohol Metabolite); Gemfibrozil M3 (Benzoic Acid Metabolite); M3 Glucuronide; M2 Glucuronide; M1 Glucuronide; glucuronide-thiomethyl-acetaminophen conjugate; proton; Water; Hg2+; L-histidine; Hesperetin; Hesperetin 3,7-Diglucuronide; Hesperetin 3-O-Glucuronide (Aglycone Of Hesperidin); Hesperetin 3-O-Sulfate; Hesperetin 3-O-Glucuronide 7-Sulfate; Hesperetin 7-O-Glucuronide (Aglycone Of Hesperidin); Hesperetin 7-O-Sulfate; Hesperetin 7-O-Glucuronide 3-Sulfate; Hypoxanthine; ibuprofen-S; ibuprofen acyl glucuronide; L-isoleucine; Indomethacin; Indomethacin Glucuronide; Indinavir; Indanyl Glucuronide M1; Isosorbide 5-Mononitrate; Isosorbide 5-Mononitrate 2-Beta-D-Glucuronide; potassium; Ketoprofen (2-(3-Benzoylphenyl)Propionic Acid); Ketoprofen Glucuronide; D-lactate; L-lactate; L-leucine; Losartan-E3174/ losartan-M6; Losartan; Losartan-N1-glucuronide; Losartan-M4 (glucuronide derivative); Losartan-N2-glucuronide / Losartan-M7; L-lysine; Maltose; D-Mannose; Midazolam; Midazolam Glucuronide; Midazolam-Glucuronide; Melibiose; D-Methionine; L-methionine; L-methionyl-L-alanine; L-methionine-R-sulfoxide; L-Methionine Sulfoxide; magnesium; Misonidazole; Misonidazole Glucuronide; Mn2+; D-Mannitol.

Boundary reactions, extracellular, both ways: Menaquinone 7; Morphine; Morphine 3-Glucuronide; Morphine 6-Glucuronide; Metronidazole; Metronidazole Beta-D-Glucuronide; Sodium; Nicotinate; Ammonium; NMN; Nisoldipine (M5); Nisoldipine (M5) Glucuronide; Norverapamil; Norverapamil Glucuronide; O2; octadecanoate (n-C18:0); O-Desmethylepigalantamine; O-Desmethylepigalantamine Glucuronide; O-Desmethylgalantamine; O-Desmethylgalantamine Glucuronide; Etravarine Monohydroxylated (M1, M2, M3); Etravarine Monohydroxylated Glucuronide (M7); P-Hydroxyphenobarbital; Phenobarbital O-Glucuronide; Ornithine; Lead; L-phenylalanine; Protoheme; p-hydroxyphenylpropionic acid; 3-(3-Hydroxyphenyl)Propionate Glucuronide; Phenacetin Glucuronide; hydrogenphosphate; (R)-Pantothenate; L-proline; Probenecid; Probenecid Acyl Beta-D-Glucuronide; Prontosil; Prontosil Glucuronide; Propranolol; Propranolol Glucuronide; Paroxetine Mi; Paroxetine Mii; Paroxetine Mii Glucuronide; Paroxetine Mi Glucuronide; Putrescine; pitavastatin; pitavastatin-glucuronide; pravastatin; pravastatin glucuronide; R406; Lactam N-Glucuronide Of R406; R529; Glucuronide R529; Regorafenib; regorafenib-N-β-glucuronide; Repaglinide; Repaglinide Acyl-Beta-D-Glucuronide; D-ribose; Riboflavin; SKF 104557 (N-Despropyl Ropinirole); SKF 104557 Carbamyl Glucuronide; SKF 96990; SKF 96990 Glucuronide; Hydroxy Ropinirole; SKF 89124 Glucuronide; rosuvastatin; rosuvastatin-glucuronide; Salicin; Sb-611855 (Intermediate Of M3); Sb_Y (Intermediate Of M4); D-glucitol; SCH 488128; SCH 57871; SCH 57871 Glucuronide; D-serine; L-serine; Nw 1689 (N-Dealkylated Safinamide); Nw 1689 Acyl Glucuronide; Sulfathiazole; Sulfathiazole Glucuronide; Siroheme; simvastatin-acyl-glucuronide; 2-Sulfamoylacetylphenol; 2-Sulfamoylacetylphenol Glucuronide; simvastatin dihydroxy acid form; SN-38; SN38 glucuronide; sulfate; Spermidine; Sulfinpyrazone; Sulfinpyrazone Glucuronide; Sulfinpyrazone Sulfone; Sulfinpyrazone Sulfone Glucuronide; Sitagliptin; Sitagliptin M3 (Ether Glucuronide Conjugate Of A Hydroxylated Derivative); Sitagliptin M4 (N-Carbomyl Glucuronide Conjugate); Succinate; Sucrose; N-(2-Methyl-3-Chlorophenyl)-Anthranilic Acid; Troglitazone; Troglitazone Glucuronide; Thiamin; L-threonine; thiomethyl-sulphoxide-conjugate-acetaminophen; Tolfenamic Acid; Tolfenamic Acid 1A; Tolfenamic Acid 1B; Tolfenamic Acid 1X; Tolfenamic Acid 2; Tolfenamic Acid 2A; Tolfenamic Acid 3; Tolfenamic Acid 4; N-(2-Hydroxymethyl-3-Chlorophenyl)-Anthranilic Acid; N-(2-Hydroxymethyl-3-Chloro-4-Hydroxyphenyl)-Anthranilic Acid; N-(2-Formyl-3-Chlorophenyl) Anthranilic Acid; N-(2-Methyl-3- Chloro-4-Hydroxyphenyl)-Anthranilic Acid; Tolfenamic Acid M4A; N-(2-Methyl-3-Chloro-5-Hydroxyphenyl)-Anthranilic Acid; Tolfenamic Acid M5A; Tolfenamic Acid M5B; N-(2-Carboxy-3-Chlorophenyl)-Anthranilic Acid; N-(2-Methyl-3-Chloro-4-Metoxyphenyl)-Anthranilic Acid; Telmisartan; Telmisartan Glucuronide; thiomethyl-conjugate-acetaminophen; Tolcapone; Tolcapone N-Acetyl Amino Metabolite; Tolcapone N-Acetyl Amino Glucuronide; Tolcapone Amine Derivative; Tolcapone Amine Glucuronide; Tolcapone 3-Beta-D-Glucuronide; Tempol 1-O-Glucuronide And 4-O-Glucoside; Tempol 4-O-Glucoside; Tempol 4-O-Glucuronide; Tempol Hydroxylamine; Trehalose; L-tryptophan; thiomethyl-sulphoxide-acetaminophen-glucuronide; L-tyrosine; uracil; L-valine; Xanthine; aldehydo-D-xylose; Zinc.